A KEGG organism pathway
Organism: Mesocricetus auratus (golden hamster) (Eukaryotes > Animals > Mammals > Rodents)
Genes are placed on KEGG's reference pathway by orthology. The organism may not use every step.

## Interactions and regulation (reference wiring, genes placed by orthology)
Key: -> activation, -| inhibition, => induced expression, =| repressed expression, --- binding, -+- dissociation, ..> indirect effect, -/- lost interaction, ... state change.
Vamp2 --- Stx4
Avp -> Avpr2
Avpr2 -> Gnas/101834284 [GNAS]
Gnas/101834284 [GNAS] -> Adcy6/Adcy3/Adcy9
Adcy6/Adcy3/Adcy9 -> 3',5'-Cyclic AMP
3',5'-Cyclic AMP -> Prkaca/Prkacb
Prkaca/Prkacb -> Arhgdib/Arhgdig/Arhgdia; Creb1 group (Creb1, Creb3l3, Creb3l4, Creb3, Creb3l1, Creb3l2, Creb5)
Prkaca/Prkacb -> Aqp2 (phosphorylation)
Creb1 group => Aqp2

## Genes
Avpr2 (101832425): arginine vasopressin receptor 2 [K04228]
Prkaca (101840885): cAMP-dependent protein kinase catalytic subunit alpha isoform X1 [K04345; EC 2.7.11.11]
Prkacb (101841299): cAMP-dependent protein kinase catalytic subunit beta isoform X1 [K04345; EC 2.7.11.11]
101834284: neuroendocrine secretory protein 55 [K04632]
Gnas (101834728): guanine nucleotide-binding protein G(s) subunit alpha [K04632]
Dctn1 (101837888): dynactin subunit 1 isoform X1 [K04648]
Avp (101826695): vasopressin-neurophysin 2-copeptin [K05242]
Creb1 (101838929): cyclic AMP-responsive element-binding protein 1 [K05870]
Nsf (101830954): vesicle-fusing ATPase [K06027; EC 3.6.4.6]
Rab5a (101838485): ras-related protein Rab-5A [K07887]
Rab5b (101822596): ras-related protein Rab-5B [K07888]
Rab5c (101833039): ras-related protein Rab-5C [K07889]
Rab11a (101829175): ras-related protein Rab-11A [K07904]
Rab11b (101841380): ras-related protein Rab-11B isoform X1 [K07905]
Adcy3 (101844476): LOW QUALITY PROTEIN: adenylate cyclase type 3 [K08043; EC 4.6.1.1]
Adcy6 (101835563): LOW QUALITY PROTEIN: adenylate cyclase type 6 [K08046; EC 4.6.1.1]
Adcy9 (101842546): adenylate cyclase type 9 isoform X2 [K08049; EC 4.6.1.1]
Creb5 (101844837): cyclic AMP-responsive element-binding protein 5 isoform X2 [K09047]
Creb3l3 (101823321): cyclic AMP-responsive element-binding protein 3-like protein 3 isoform X2 [K09048]
Creb3l4 (101826865): cyclic AMP-responsive element-binding protein 3-like protein 4 isoform X1 [K09048]
Creb3 (101834652): cyclic AMP-responsive element-binding protein 3 isoform X1 [K09048]
Creb3l1 (101837749): cyclic AMP-responsive element-binding protein 3-like protein 1 [K09048]
Creb3l2 (101844692): cyclic AMP-responsive element-binding protein 3-like protein 2 isoform X2 [K09048]
Aqp2 (101822818): aquaporin-2 [K09865]
Aqp4 (101833465): aquaporin-4 isoform X1 [K09866]
Aqp3 (101823924): aquaporin-3 [K09876]
Dync1h1 (101830319): cytoplasmic dynein 1 heavy chain 1 [K10413]
Dync2h1 (101834382): cytoplasmic dynein 2 heavy chain 1 isoform X1 [K10414]
Dync1i1 (101830280): cytoplasmic dynein 1 intermediate chain 1 isoform X2 [K10415]
Dync1i2 (101837382): cytoplasmic dynein 1 intermediate chain 2 isoform X1 [K10415]
Dync1li2 (101836910): cytoplasmic dynein 1 light intermediate chain 2 isoform X1 [K10416]
Dync1li1 (101839473): cytoplasmic dynein 1 light intermediate chain 1 [K10416]
Dync2li1 (101827685): cytoplasmic dynein 2 light intermediate chain 1 isoform X1 [K10417]
Dynll1 (101832561): dynein light chain 1, cytoplasmic [K10418]
Dynll2 (101835773): dynein light chain 2, cytoplasmic [K10418]
101836744: dynein light chain 1, cytoplasmic [K10418]
101841098: dynein light chain 1, cytoplasmic-like [K10418]
121136905: dynein light chain 1, cytoplasmic [K10418]
121139349: dynein light chain 1, cytoplasmic [K10418]
Dctn2 (101835010): dynactin subunit 2 isoform X1 [K10424]
Dctn4 (101843408): dynactin subunit 4 isoform X1 [K10426]
Dctn5 (101829754): dynactin subunit 5 [K10427]
Dctn6 (101843655): dynactin subunit 6 isoform X1 [K10428]
Arhgdib (101829077): rho GDP-dissociation inhibitor 2 [K12462]
Arhgdig (101837361): rho GDP-dissociation inhibitor 3 isoform X1 [K12462]
Arhgdia (101838210): rho GDP-dissociation inhibitor 1 [K12462]
Stx4 (101824911): syntaxin-4 isoform X2 [K13502]
Vamp2 (101840165): vesicle-associated membrane protein 2 [K13504]

Name of this pathway: Vasopressin-regulated water reabsorption - Mesocricetus auratus (golden hamster)
KEGG pathway maua04962
Class: Organismal Systems > Excretory system
